Organism: Klebsiella indica. Proteins placed by automatic annotation (unreviewed entries).

Member: phosphogluconate dehydratase (EC 4.2.1.12). Genes: edd (FE839_14350, A0A5R9LGC5)
  6-phospho-D-gluconate = 2-dehydro-3-deoxy-6-phospho-D-gluconate + H2O [RHEA:17277]

Pathway: Entner-Doudoroff pathway (carbohydrate metabolism) in Klebsiella indica.
